# Predicted complex FABP3-ZNF658
Organism: Homo sapiens
Complex Portal accession: CPX-23981

Components:
- FABP3 (Fatty acid-binding protein, heart, UniProt P05413)
- ZNF658 (Zinc finger protein 658, UniProt Q5TYW1)

hu.MAP: huMAP3_01229.1
Evidence: machine learning method evidence used in automatic assertion (ECO:0008004)